A KEGG organism pathway
Organism: Devosia rhizosphaerae (Prokaryotes > Bacteria > Alphaproteobacteria > Devosia)
Projected from a reference pathway through KEGG orthologs, so not all of it need apply to this organism.
Only part of this genome's gene assignments is listed here.

Genes
  rplA (QOV41_08550): large subunit ribosomal protein L1 [K02863]
  rplJ (QOV41_08555): large subunit ribosomal protein L10 [K02864]
  rplK (QOV41_08545): large subunit ribosomal protein L11 [K02867]
  rplN (QOV41_08655): large subunit ribosomal protein L14 [K02874]
  rplO (QOV41_08700): large subunit ribosomal protein L15 [K02876]
  rplP (QOV41_08640): large subunit ribosomal protein L16 [K02878]
  rplQ (QOV41_08730): large subunit ribosomal protein L17 [K02879]
  rplR (QOV41_08685): large subunit ribosomal protein L18 [K02881]
  rplT (QOV41_00485): large subunit ribosomal protein L20 [K02887]
  rplU (QOV41_01405): large subunit ribosomal protein L21 [K02888]
  rplV (QOV41_08630): large subunit ribosomal protein L22 [K02890]
  rplX (QOV41_08660): large subunit ribosomal protein L24 [K02895]
  rpmA (QOV41_01410): large subunit ribosomal protein L27 [K02899]
  rpmB (QOV41_02485): large subunit ribosomal protein L28 [K02902]
  rpmC (QOV41_08645): large subunit ribosomal protein L29 [K02904]
  rplC (QOV41_08605): large subunit ribosomal protein L3 [K02906]
  rpmD (QOV41_08695): large subunit ribosomal protein L30 [K02907]
  rpmE (QOV41_04515): large subunit ribosomal protein L31 [K02909]
  rpmF (QOV41_02160): large subunit ribosomal protein L32 [K02911]
  rpmG (QOV41_11330): large subunit ribosomal protein L33 [K02913]
  rpmH (QOV41_03050): large subunit ribosomal protein L34 [K02914]
  rpmI (QOV41_00480): large subunit ribosomal protein L35 [K02916]
  ykgO (QOV41_04350): large subunit ribosomal protein L36 [K02919]
  rplE (QOV41_08665): large subunit ribosomal protein L5 [K02931]
  rplL (QOV41_08560): large subunit ribosomal protein L7/L12 [K02935]
  rplI (QOV41_14375): large subunit ribosomal protein L9 [K02939]
  rpsA (QOV41_00580): small subunit ribosomal protein S1 [K02945]
  rpsK (QOV41_08720): small subunit ribosomal protein S11 [K02948]
  rpsL (QOV41_08580): small subunit ribosomal protein S12 [K02950]
  rpsM (QOV41_08715): small subunit ribosomal protein S13 [K02952]
  rpsN (QOV41_08670): small subunit ribosomal protein S14 [K02954]
  rpsO (QOV41_00680): small subunit ribosomal protein S15 [K02956]
  rpsP (QOV41_01650): small subunit ribosomal protein S16 [K02959]
  rpsQ (QOV41_08650): small subunit ribosomal protein S17 [K02961]
  rpsR (QOV41_14370): small subunit ribosomal protein S18 [K02963]
  rpsS (QOV41_08625): small subunit ribosomal protein S19 [K02965]
  rpsB (QOV41_10785): small subunit ribosomal protein S2 [K02967]
  rpsU (QOV41_04450): small subunit ribosomal protein S21 [K02970]
  rpsU (QOV41_15955): small subunit ribosomal protein S21 [K02970]
  rpsC (QOV41_08635): small subunit ribosomal protein S3 [K02982]
  rpsD (QOV41_08050): small subunit ribosomal protein S4 [K02986]
  rpsE (QOV41_08690): small subunit ribosomal protein S5 [K02988]
  rpsF (QOV41_14365): small subunit ribosomal protein S6 [K02990]
  rpsG (QOV41_08585): small subunit ribosomal protein S7 [K02992]
  rpsH (QOV41_08675): small subunit ribosomal protein S8 [K02994]
  rpsI (QOV41_12435): small subunit ribosomal protein S9 [K02996]

Name of this pathway: Ribosome - Devosia rhizosphaerae
KEGG pathway dri03010
Class: Genetic Information Processing > Translation
